Fe-Mo cofactor biosynthesis in Paracoccus lichenicola

Class: Cofactor biosynthesis. Proteins placed by automatic annotation (unreviewed entries).

Other members. Genes: GIY56_12560 (A0A6L6HPR6)
